Isopentenyl diphosphate biosynthesis via mevalonate pathway in Halanaeroarchaeum sulfurireducens

Class: Isoprenoid biosynthesis. Proteins placed by automatic annotation (unreviewed entries).

Sub-pathway: isopentenyl diphosphate from (R)-mevalonate
Step 1 of 3: mevalonate kinase (EC 2.7.1.36). Genes: mvk (HLASF_1452, A0A0F7PCM9)
  (R)-mevalonate + ATP = (R)-5-phosphomevalonate + ADP + H(+) [RHEA:17065]
